Organism: Spirodela polyrhiza
Source: MapMan bin assignment (MapMan store resource 545)

Genes assigned to this bin (2):
- spipo2g0058500
- spipo9g0001000

MapMan bin: Photosynthesis > photophosphorylation > photosystem II > PS-II complex > component PsbW
Identifier: 1.1.1.2.11
Parent bin: Photosynthesis > photophosphorylation > photosystem II > PS-II complex
